Pathway: Ether lipid metabolism - Nocardia gipuzkoensis
KEGG pathway ngp00565
Organism: Nocardia gipuzkoensis (Prokaryotes > Bacteria > Actinomycetota > Nocardia)
The steps and any description are KEGG's general ones. This genome's genes are matched to them by orthology.
Only part of this genome's gene assignments is listed here.
Class: Metabolism > Lipid metabolism

Reactions:
- Acylglycerone phosphate => O-Alkylglycerone phosphate. Acylglycerone phosphate + Long-chain alcohol <=> O-Alkylglycerone phosphate + Long-chain acid anion (R04311, EC 2.5.1.26). Catalysed by alkyldihydroxyacetonephosphate synthase: LTT66_04500, LTT66_28460.
